DNA damage response > nucleotide excision repair (NER) > multi-functional TFIIh complex > core module > subunit XPD
Malus domestica, MapMan bin assignment (PLAZA 5.0)

Identifier: 14.6.3.2.1
Parent bin: DNA damage response > nucleotide excision repair (NER) > multi-functional TFIIh complex > core module

Genes assigned to this bin (2):
- MD03G1266200
- MD11G1286800
